L-rhamnose degradation in Paenibacillus nanensis

Class: Carbohydrate degradation. Proteins placed by automatic annotation (unreviewed entries).

Sub-pathway: glycerone phosphate from L-rhamnose
Step 1 of 3: L-rhamnose isomerase (EC 5.3.1.14). Genes: rhaA (D3P08_22340, A0A3A1UN96)
  L-rhamnopyranose = L-rhamnulose [RHEA:23160]
